1,6-anhydro-N-acetylmuramate degradation in Pseudoalteromonas amylolytica

Class: Amino-sugar metabolism. Proteins placed by automatic annotation (unreviewed entries).

Member: anhydro-N-acetylmuramic acid kinase (EC 2.7.1.170). Genes: anmK (BET10_00380, A0A1S1MQ41)
  1,6-anhydro-N-acetyl-beta-muramate + ATP + H2O = N-acetyl-D-muramate 6-phosphate + ADP + H(+) [RHEA:24952]
